FoF1-type ATP synthase in Arcticibacterium luteifluviistationis SM1504T

Genome GCF_003258705.1 (Bacteroidota); 9 of 12 orthologous groups present.

- AtpA, FoF1-type ATP synthase, alpha subunit (COG0056; EC 7.1.2.2): DJ013_RS00735 (WP_111369891.1, 513 aa), DJ013_RS18070 (WP_111373341.1, 525 aa)
  ATP + H2O + 4 H(+)(in) = ADP + phosphate + 5 H(+)(out)
- AtpD, FoF1-type ATP synthase, beta subunit (COG0055; EC 7.1.2.2): DJ013_RS00770 (WP_111369898.1, 480 aa), DJ013_RS17270 (WP_111373195.1, 502 aa)
  ATP + H2O + 4 H(+)(in) = ADP + phosphate + 5 H(+)(out)
- AtpG, FoF1-type ATP synthase, gamma subunit (COG0224; EC 7.1.2.2): DJ013_RS00730 (WP_111369890.1, 295 aa), DJ013_RS18065 (WP_111373340.1, 293 aa)
  ATP + H2O + 4 H(+)(in) = ADP + phosphate + 5 H(+)(out)
- AtpH, FoF1-type ATP synthase, delta subunit (COG0712; EC 7.1.2.2): DJ013_RS22055 (WP_111374091.1, 177 aa)
  ATP + H2O + 4 H(+)(in) = ADP + phosphate + 5 H(+)(out)
- AtpC, FoF1-type ATP synthase, epsilon subunit (COG0355; EC 7.1.2.2): DJ013_RS00765 (WP_111369897.1, 129 aa), DJ013_RS17275 (WP_111373196.1, 82 aa)
  ATP + H2O + 4 H(+)(in) = ADP + phosphate + 5 H(+)(out)
- AtpB, FoF1-type ATP synthase, membrane subunit a (COG0356; EC 7.1.2.2): DJ013_RS00750 (WP_111369894.1, 226 aa), DJ013_RS22070 (WP_111374094.1, 351 aa)
  ATP + H2O + 4 H(+)(in) = ADP + phosphate + 5 H(+)(out)
- AtpF, FoF1-type ATP synthase, membrane subunit b or b' (COG0711; EC 7.1.2.2): DJ013_RS00740 (WP_111369892.1, 254 aa), DJ013_RS22060 (WP_111374092.1, 164 aa)
  ATP + H2O + 4 H(+)(in) = ADP + phosphate + 5 H(+)(out)
- AtpE, FoF1-type ATP synthase, membrane subunit c/Archaeal/vacuolar-type H+-ATPase, subunit K (COG0636; EC 7.1.2.2): DJ013_RS00745 (WP_111369893.1, 88 aa), DJ013_RS22065 (WP_111374093.1, 87 aa)
  ATP + H2O + 4 H(+)(in) = ADP + phosphate + 5 H(+)(out)
- AtpR, Na+-translocating membrane ATPase (N-ATPase) assembly subunit AtpR (COG5757; EC 7.1.2.2): DJ013_RS00755 (WP_111369895.1, 99 aa)
  ATP + H2O + 4 H(+)(in) = ADP + phosphate + 5 H(+)(out)
Not found in this genome: AtpI (COG3312), AtpZ (COG5336), Atp1 (COG5756)
